L-valine degradation in Streptantibioticus cattleyicolor NRRL 8057 = DSM 46488

Class: Amino-acid degradation. Proteins placed by automatic annotation (unreviewed entries).

Member: valine dehydrogenase (NAD(+)) (EC 1.4.1.23). Genes: SCATT_33470 (F8JVL9)
  L-valine + NAD(+) + H2O = 3-methyl-2-oxobutanoate + NH4(+) + NADH + H(+) [RHEA:30763]
